# Ribosome biogenesis in eukaryotes - Tauraco erythrolophus (red-crested turaco)
KEGG pathway teo03008
Organism: Tauraco erythrolophus (red-crested turaco) (Eukaryotes > Animals > Birds > other Neoaves)
Genes are placed on KEGG's reference pathway by orthology. The organism may not use every step.
Only part of this genome's gene assignments is listed here.
Class: Genetic Information Processing > Translation

Ribosomes are the cellular factories responsible for making proteins. In eukaryotes, ribosome biogenesis involves the production and correct assembly of four rRNAs and about 80 ribosomal proteins. It requires hundreds of factors not present in the mature particle. In the absence of these proteins, ribosome biogenesis is stalled and cell growth is terminated even under optimal growth conditions. The primary pre-rRNA transcript is assembled into the 90S pre-ribosome, which contains both 40S and 60S assembly factors. Within this complex, the pre-rRNA is cleaved. pre-60S ribosomes are subjected to several sequential processing steps in the nucleoplasm involving numerous assembly intermediates before it is exported to the cytoplasm and matured into the 60S ribosomal subunit. The pre-40S ribosome is matured to the small ribosomal subunit in the cytoplasm by cleavage.

Genes
POP1 (104372361): ribonucleases P/MRP protein subunit POP1 [K01164; EC 3.1.26.5]
CSNK2A2 (104370722): casein kinase II subunit alpha' [K03097; EC 2.7.11.1]
CSNK2A1 (104378790): casein kinase II subunit alpha [K03097; EC 2.7.11.1]
EIF6 (104380650): translation initiation factor 6 [K03264]
POP4 (104370693): ribonuclease P protein subunit p29 [K03538; EC 3.1.26.5]
RPP30 (104376564): ribonuclease P protein subunit p30-like [K03539; EC 3.1.26.5]
DROSHA (104372596): ribonuclease 3 [K03685; EC 3.1.26.3]
GTPBP4 (104372475): nucleolar GTP-binding protein [K06943]
RIOK1 (104371589): serine/threonine-protein kinase RIO1 [K07178; EC 2.7.11.1]
RIOK2 (104377345): serine/threonine-protein kinase RIO2 [K07179; EC 2.7.11.1]
NMD3 (104381044): 60S ribosomal export protein NMD3 [K07562]
RAN (104376606): GTP-binding nuclear protein Ran [K07936]
GAR1 (104370213): H\/ACA ribonucleoprotein complex subunit 1-like [K11128]
DKC1 (104376144): H\/ACA ribonucleoprotein complex subunit 4 [K11131; EC 5.4.99.-]
NOB1 (104380410): RNA-binding protein NOB1 [K11883]
XRN1 (104383208): 5'-3' exoribonuclease 1 [K12618; EC 3.1.13.-]
XRN2 (104377830): 5'-3' exoribonuclease 2 [K12619; EC 3.1.13.-]
SNU13 (104371152): U4/U6 small nuclear ribonucleoprotein SNU13 [K12845]
REXO2 (104383809): oligoribonuclease [K13288; EC 3.1.-.-]
NXT2 (104378054): NTF2-related export protein 1/2 [K14285]
XPO1 (104374638): exportin-1 [K14290]
NAT10 (104384313): N-acetyltransferase 10 [K14521; EC 2.3.1.-]
RPP38 (104377245): ribonuclease P protein subunit p38 [K14523; EC 3.1.26.5]
RPP25 (104371542): ribonuclease P protein subunit p25 [K14525; EC 3.1.26.5]
RPP25L (104380798): ribonuclease P protein subunit p25-like protein [K14525; EC 3.1.26.5]
RPP40 (104381696): ribonuclease P protein subunit p40 [K14530; EC 3.1.26.5]
EFL1 (104382393): ribosome assembly protein 1 [K14536; EC 3.6.5.-]
GNL2 (104372057): nuclear GTP-binding protein [K14537]
GNL3 (104375705): nuclear GTP-binding protein [K14538]
LSG1 (104375090): large subunit GTPase 1 [K14539; EC 3.6.1.-]
NOL6 (104374460): U3 small nucleolar RNA-associated protein 22 [K14544]
RRP7A (104373231): ribosomal RNA-processing protein 7 [K14545]
WDR43 (104371476): U3 small nucleolar RNA-associated protein 5 [K14546]
UTP15 (104372002): U3 small nucleolar RNA-associated protein 15 [K14549]
HEATR1 (104375005): U3 small nucleolar RNA-associated protein 10 [K14550]
WDR75 (104369772): NET1-associated nuclear protein 1 (U3 small nucleolar RNA-associated protein 17) [K14552]
UTP18 (104370531): U3 small nucleolar RNA-associated protein 18 [K14553]
WDR36 (104375867): U3 small nucleolar RNA-associated protein 21 [K14554]
TBL3 (104379719): U3 small nucleolar RNA-associated protein 13 [K14555]
WDR3 (104369633): U3 small nucleolar RNA-associated protein 12 [K14556]
UTP6 (104369865): U3 small nucleolar RNA-associated protein 6 [K14557]
PWP2 (104384654): periodic tryptophan protein 2 [K14558]
MPHOSPH10 (104378385): U3 small nucleolar RNA-associated protein MPP10 [K14559]
TCOF1 (104372791): Treacher Collins syndrome protein [K14562]
NOP58 (104379747): nucleolar protein 58 [K14565]
FCF1 (104370829): U3 small nucleolar RNA-associated protein 24 [K14566]
UTP14A (104380121): U3 small nucleolar RNA-associated protein 14 [K14567]
EMG1 (104382483): ribosomal RNA small subunit methyltransferase NEP1 [K14568; EC 2.1.1.260]
BMS1 (104375500): ribosome biogenesis protein BMS1 [K14569]
REXO5 (104378910): RNA exonuclease [K14570; EC 3.1.-.-]
REXO1 (104380448): RNA exonuclease [K14570; EC 3.1.-.-]
NVL (104370000): ribosome biogenesis ATPase [K14571]
SBDS (104371389): ribosome maturation protein SBDS [K14574]
104375995: LOW QUALITY PROTEIN: ribosome maturation protein SBDS-like [K14574]
AFG2A (104374524): spermatogenesis-associated protein 5 [K14575]
AK6 (104369718): adenylate kinase isoenzyme 6 [K18532; EC 2.7.4.3]
